Pectin degradation in Parafilimonas terrae

Class: Glycan metabolism. Proteins placed by automatic annotation (unreviewed entries).

Sub-pathway: 2-dehydro-3-deoxy-D-gluconate from pectin
Step 4 of 5: 5-dehydro-4-deoxy-D-glucuronate isomerase (EC 5.3.1.17). Genes: kduI (SAMN05444277_102296, A0A1I5TTE8)
  5-dehydro-4-deoxy-D-glucuronate = 3-deoxy-D-glycero-2,5-hexodiulosonate [RHEA:23896]
